Organism: Oryza glaberrima
Source: OglaberrimaCyc enzyme list, placed on PMN pathways by enzyme name (computationally predicted pathway/genome database)

Reaction steps:
1. geranylgeranyl diphosphate + NADPH + H+ => dihydrogeranylgeranyl diphosphate + NADP+ (EC 1.3.1)
   enzyme: geranylgeranyl diphosphate reductase, encoded by ORGLA01G0093600, ORGLA02G0278500
2. dihydrogeranylgeranyl diphosphate + NADPH + H+ => tetrahydrogeranylgeranyl diphosphate + NADP+ (EC 1.3.1)
   enzyme: dihydrogeranylgeranyl diphosphate reductase, encoded by ORGLA01G0093600, ORGLA02G0278500
3. tetrahydrogeranylgeranyl diphosphate + NADPH + H+ => phytyl diphosphate + NADP+ (EC 1.3.1)
   enzyme: tetrahydrogeranylgeranyl diphosphate reductase, encoded by ORGLA01G0093600, ORGLA02G0278500

Genes (2): ORGLA01G0093600, ORGLA02G0278500

Pathway name: phytyl diphosphate biosynthesis

Identifier: PWY-5063
Synonyms: phytyl pyrophosphate biosynthesis; phytyl-PP biosynthesis
Pathway class: Phytyl Diphosphate Biosynthesis
Part of: superpathway of phylloquinol biosynthesis
Linked pathways: phytyl diphosphate -> chlorophyll a biosynthesis I -> vitamin E biosynthesis (tocopherols) -> phylloquinol biosynthesis
Evidence in the reference record: author statement, computational
References: PMID 15568974

Summary (from the reference record of this pathway):
General information: The phytyl chain is an essential component in the structure of the diverse group of prenyllipids such as chlorophylls, tocopherols and phylloquinone [PMID 9492312]. The phytyl chain allows for the insertion of those compounds into the hydrophobic core of membranes such as the plastid membrane of chloroplasts and etioplasts. Two date, in the case of the formation of chlorophylls, two pathways of prenylation have been considered: a) the first concerns the prenylation of chlorophyllide a with geranylgeranyl diphosphate (GGPP) to form geranylgeranyl-chlorophyllide a, this latter being then converted through several successive steps of reduction to form chlorophyll a (see chlorophyll a biosynthesis II), and b) the second first converts geranylgeranyl diphosphate to phytyl diphosphate (phyPP, this pathway), this latter compound being prenylated to chlorophyllide a to form chlorophyll a. The former route was detected in plant etioplasts [PMID 7408876], whilst the second was reported in chloroplasts (where tocopherol [PMID 7447462] and phylloquinone [PMID 7274213] also appear to be using route of prenylation using preformed phyPP). Enzyme information: In Arabidopsis thaliana a multifunctional enzyme was shown to be able to catalyze the multiple reduction steps in both routes: GGPP to phyPP as well as GG-chlorophyllide a to chlorophyll a [PMID 9492312].
